MapMan bin: Protein biosynthesis > ribosome biogenesis > small ribosomal subunit (SSU) > SSU proteome > component RPS8
Species: Dioscorea dumetorum
Database: MapMan bin assignment (PLAZA 5.0)
Identifier: 17.1.3.1.9
Parent bin: Protein biosynthesis > ribosome biogenesis > small ribosomal subunit (SSU) > SSU proteome

Genes assigned to this bin (5):
- DDU739G0566
- DDU778G0014
- DDU502G0016
- DDU556G0939
- DDU553G0016
